MapMan bin: Lipid metabolism > lipid trafficking > fatty acid transporter (ABCA)
Species: Trifolium pratense
Database: MapMan bin assignment (PLAZA 5.0)
Identifier: 5.8.5
Parent bin: Lipid metabolism > lipid trafficking

Genes assigned to this bin (1):
- TPR.G2239
